EMBL GEMs Leptolinea tardivitalis YMTK 2: Mannan Metabolism
Organism: Leptolinea tardivitalis YMTK 2
3 reactions.
The model file names no subsystems; reactions are grouped by the subsystem or pathway that their identifiers have in BiGG, VMH, KEGG or MetaCyc, so a group may be only a fragment of its pathway.

- H2O + Mannotetraose -> D-Mannose + Mannotriose (beta-1,4) in the cytosol. Mannase, no gene assigned.
- H2O + Mannotriose (beta-1,4) -> D-Mannose + Mannobiose (beta-1,4) in the cytosol. Mannase, no gene assigned.
- H2O + Mannobiose (beta-1,4) -> 2 D-Mannose in the cytosol. Mannase, no gene assigned.